EMBL GEMs Streptococcus henryi DSM 19005: Transport, Outer Membrane
Organism: Streptococcus henryi DSM 19005
5 reactions and 1 gene.
The model file names no subsystems; reactions are grouped by the subsystem or pathway that their identifiers have in BiGG, VMH, KEGG or MetaCyc, so a group may be only a fragment of its pathway.

1. 1,4-alpha-D-glucan transport via diffusion (extracellular to periplasm) irreversible (14GLUCANtexi), EC 2.4.1.161
   1,4-alpha-D-glucan [extracellular space] => 1,4-alpha-D-glucan [periplasm]

2. 4-hydroxybenzaldehyde transport via diffusion (extracellular to periplasm) (4HBALDtex)
   4-Hydroxybenzaldehyde [extracellular space] <=> 4-Hydroxybenzaldehyde [periplasm]

3. Benzaldehyde transport via diffusion (Extra-organism to periplasm) (BZALtex)
   Benzaldehyde [periplasm] <=> Benzaldehyde [extracellular space]

4. Fe-enterobactin transport via ton system (extracellular) (FEENTERtonex)
   Fe-enterobactin [extracellular space] + H+ [periplasm] => H+ [cytosol] + Fe-enterobactin [periplasm]

5. 4-hydroxyphenylacetate transport via diffusion (extracellular to periplasm) (HPAtex)
   4-Hydroxyphenylacetate [extracellular space] <=> 4-Hydroxyphenylacetate [periplasm]
   Genes: WP_018164982.1